Lipoprotein biosynthesis (diacylglyceryl transfer) in Kandleria vitulina DSM 20405

Class: Protein modification. Proteins placed by automatic annotation (unreviewed entries).

Member: phosphatidylglycerol--prolipoprotein diacylglyceryl transferase (EC 2.5.1.145). Genes: lgt (IV49_GL000561, A0A0R2HAK9)
  L-cysteinyl-[prolipoprotein] + a 1,2-diacyl-sn-glycero-3-phospho-(1'-sn-glycerol) = an S-1,2-diacyl-sn-glyceryl-L-cysteinyl-[prolipoprotein] + sn-glycerol 1-phosphate + H(+) [RHEA:56712]
